A KEGG organism pathway
Organism: Oryza brachyantha (malo sina) (Eukaryotes > Plants > Monocots > Grass family)
The steps and any description are KEGG's general ones. This genome's genes are matched to them by orthology.

## Interactions and regulation (reference wiring, genes placed by orthology)
* 102709543 [NCBP1] binds 102705879 [NCBP2] and 102700817 [UPF1].
* 102700616 [NUDT21]/102700545 [NUDT21] binds 102719422 [CPSF6_7]/102719697 [CPSF6_7].
* 102719269 [CLP1] binds 102714952 [PCF11]/102714667 [PCF11].
* The complex of 102719189 [CPSF3] + 102719146 [CPSF2] + 102721072 [CPSF1] + 102710602 [CPSF4] binds the complex of 102709526 [PFS2] + 102705629 [WDR82]/102721750 [WDR82] + 102715618 [PPP1C] group (102715618 [PPP1C], 102699376 [PPP1C], 102705703 [PPP1C], 102713468 [PPP1C], 102703235 [PPP1C]) + 102717015 [SSU72]/102714242 [SSU72].
* 102714049 [SYMPK]/102701841 [SYMPK] binds the complex of 102718639 [CSTF1] + 102721492 [CSTF2]/102701004 [CSTF2] + 102712220 [CSTF3].
* 102700111 [MSI] group (102700111 [MSI], 102706894 [MSI], 102718569 [MSI], 102709078 [MSI], 102699326 [MSI], 102707533 [MSI], 102718586 [MSI]) binds 102721671 [PABPC] group (102721671 [PABPC], 102707949 [PABPC], 102709841 [PABPC], 102719615 [PABPC], 102722602 [PABPC]).
* 102702146 [ETF1] group (102702146 [ETF1], 102707587 [ETF1], 102703293 [ETF1], 102716176 [ETF1], 121055722 [ETF1]) binds the complex of 102700817 [UPF1] + 102721707 [UPF2] + 102717790 [UPF3].
* The complex of 102700817 [UPF1] + 102721707 [UPF2] + 102717790 [UPF3] binds 102712798 [ERF3].
* 102712798 [ERF3] binds 102721671 [PABPC] group.
* 102708047 [SMG1] binds 102704591 [PPP2C] group (102704591 [PPP2C], 102719093 [PPP2C], 102721344 [PPP2C], 102722026 [PPP2C], 102713770 [PPP2C], 102708461 [PPP2R1], 102701115 [PPP2R2], 102721423 [PPP2R2], 102716424 [PPP2R2], 102711224 [PPP2R2], 102713879 [PPP2R3], 102714647 [PPP2R3], 102722050 [PPP2R3], 102713672 [PPP2R5], 102710287 [PPP2R5], 102719097 [PPP2R5], 102713084 [PPP2R5], 102708995 [PPP2R5], 102704882 [PPP2R5], 102699610 [PPP2R5], 102717826 [PPP2R5]) and 102718668 [SMG7].
* 102708047 [SMG1] activates 102700817 [UPF1] by phosphorylation and binding.
* 102718668 [SMG7] binds 102700817 [UPF1].
* 102719666 [HBS1]/102702748 [HBS1] binds 102719665 [PELO].

## Genes
* 102709543: nuclear cap-binding protein subunit 1 [K12882]
* 102705879: nuclear cap-binding protein subunit 2 [K12883]
* 102717790: regulator of nonsense transcripts UPF3 isoform X2 [K14328]
* 102707300: RNA-binding protein Y14B isoform X2 [K12876]
* 102708245: RNA-binding protein Y14A [K12876]
* 102716187: protein mago nashi homolog 2 [K12877]
* 102700751: eukaryotic initiation factor 4A-III homolog A [K13025; EC 5.6.2.7]
* 102716302: eukaryotic initiation factor 4A-III homolog A-like [K13025; EC 5.6.2.7]
* 102712776: histone deacetylase complex subunit SAP18 [K14324]
* 102708141: pinin [K13114]
* 102705892: fibrous sheath CABYR-binding protein-like [K12875]
* 102719029: uncharacterized protein LOC102719029 isoform X2 [K12875]
* 102715640: serine/arginine-rich splicing factor SR45-like [K14325]
* 102707494: serine/arginine-rich splicing factor SR45-like [K14325]
* 102712176: THO complex subunit 4D [K12881]
* 102708912: THO complex subunit 4A-like [K12881]
* 102710610: THO complex subunit 4D-like isoform X2 [K12881]
* 102705131: LOW QUALITY PROTEIN: THO complex subunit 4B-like [K12881]
* 102707387: THO complex subunit 4A-like [K12881]
* 102712970: DEAD-box ATP-dependent RNA helicase 38 [K18655; EC 5.6.2.7]
* 102716933: protein GLE1 [K18723]
* 102708474: DEAD-box ATP-dependent RNA helicase 15 [K12812; EC 5.6.2.7]
* 102708189: DEAD-box ATP-dependent RNA helicase 15-like [K12812; EC 5.6.2.7]
* 102720215: partner of Y14 and mago isoform X1 [K14294]
* 102708597: serine/arginine repetitive matrix protein 1 [K13171]
* 102702516: mRNA-capping enzyme-like [K13917; EC 2.7.7.50, 3.6.1.74]
* 102700564: mRNA-capping enzyme-like [K13917; EC 2.7.7.50, 3.6.1.74]
* 102712055: mRNA cap guanine-N7 methyltransferase 2 isoform X1 [K00565; EC 2.1.1.56]
* 102713294: mRNA cap guanine-N7 methyltransferase 1 [K00565; EC 2.1.1.56]
* 102700389: LOW QUALITY PROTEIN: transcription initiation factor TFIID subunit 15b [K13098]
* 102713444: polyadenylate-binding protein 2-like isoform X2 [K14396]
* 102718843: polyadenylate-binding protein 2-like [K14396]
* 102700616: pre-mRNA cleavage factor Im 25 kDa subunit 2 isoform X1 [K14397]
* 102700545: pre-mRNA cleavage factor Im 25 kDa subunit 1-like [K14397]
* 102719422: death-inducer obliterator 1-like [K14398]
* 102719697: translation initiation factor IF-2-like [K14398]
* 102700116: nuclear poly(A) polymerase 4-like isoform X1 [K14376; EC 2.7.7.19]
* 102699957: nuclear poly(A) polymerase 2-like [K14376; EC 2.7.7.19]
* 102720246: nuclear poly(A) polymerase 4 isoform X2 [K14376; EC 2.7.7.19]
* 102699605: nuclear poly(A) polymerase 3 [K14376; EC 2.7.7.19]
* 102712724: nuclear poly(A) polymerase 1-like [K14376; EC 2.7.7.19]
* 102719269: protein CLP1 homolog [K14399; EC 2.7.1.78]
* 102714952: uncharacterized protein LOC102714952 [K14400]
* 102714667: polyadenylation and cleavage factor homolog 4-like [K14400]
* 102721072: probable cleavage and polyadenylation specificity factor subunit 1 isoform X2 [K14401]
* 102719146: cleavage and polyadenylation specificity factor subunit 2 [K14402]
* 102719189: cleavage and polyadenylation specificity factor subunit 3-I [K14403; EC 3.1.27.-]
* 102710602: zinc finger CCCH domain-containing protein 45 [K14404]
* 102709526: flowering time control protein FY [K15542]
* 102705629: protein ANTHESIS POMOTING FACTOR 1 [K14962]
* 102721750: protein ANTHESIS POMOTING FACTOR 1 [K14962]
* 102715618: serine/threonine-protein phosphatase PP1-like [K06269; EC 3.1.3.16]
* 102699376: serine/threonine-protein phosphatase PP1 [K06269; EC 3.1.3.16]
* 102705703: serine/threonine-protein phosphatase PP1 [K06269; EC 3.1.3.16]
* 102713468: serine/threonine-protein phosphatase PP1 [K06269; EC 3.1.3.16]
* 102703235: serine/threonine-protein phosphatase PP1 isozyme 3-like [K06269; EC 3.1.3.16]
* 102717015: RNA polymerase II subunit A C-terminal domain phosphatase SSU72-like [K15544; EC 3.1.3.16]
* 102714242: RNA polymerase II subunit A C-terminal domain phosphatase SSU72 [K15544; EC 3.1.3.16]
* 102718639: cleavage stimulation factor subunit 50 [K14406]
* 102721492: cleavage stimulating factor 64 [K14407]
* 102701004: cleavage stimulating factor 64-like [K14407]
* 102712220: cleavage stimulation factor subunit 77 isoform X3 [K14408]
* 102714049: uncharacterized protein LOC102714049 isoform X2 [K06100]
* 102701841: symplekin [K06100]
* 102700111: RNA-binding protein 1-like [K14411]
* 102706894: RNA-binding protein Musashi homolog 2-like [K14411]
* 102718569: heterogeneous nuclear ribonucleoprotein 1 [K14411]
* 102709078: heterogeneous nuclear ribonucleoprotein A1, A2/B1 homolog isoform X1 [K14411]
* 102699326: heterogeneous nuclear ribonucleoprotein 1-like [K14411]
* 102707533: heterogeneous nuclear ribonucleoprotein 1 [K14411]
* 102718586: heterogeneous nuclear ribonucleoprotein 1-like [K14411]
* 102721671: 30S ribosomal protein 2, chloroplastic [K13126]
* 102707949: polyadenylate-binding protein 4-like [K13126]
* 102709841: uncharacterized protein LOC102709841 [K13126]
* 102719615: polyadenylate-binding protein 8-like [K13126]
* 102722602: polyadenylate-binding protein 2-like [K13126]
* 102702146: eukaryotic peptide chain release factor subunit 1-2-like [K03265]
* 102707587: eukaryotic peptide chain release factor subunit 1-2-like [K03265]
* 102703293: eukaryotic peptide chain release factor subunit 1-3 [K03265]
* 102716176: eukaryotic peptide chain release factor subunit 1-3-like [K03265]
* 121055722: eukaryotic peptide chain release factor subunit 1-3-like [K03265]
* 102712798: eukaryotic peptide chain release factor GTP-binding subunit ERF3A [K03267]
* 102700817: LOW QUALITY PROTEIN: regulator of nonsense transcripts 1 homolog [K14326; EC 5.6.2.5, 5.6.2.3]
* 102721707: regulator of nonsense transcripts UPF2 [K14327]
* 102708047: serine/threonine-protein kinase SMG1-like [K08873; EC 2.7.11.1]
* 102718668: protein SMG7 isoform X1 [K14409]
* 102704591: serine/threonine-protein phosphatase PP2A-3 catalytic subunit [K04382; EC 3.1.3.16]
* 102719093: serine/threonine-protein phosphatase PP2A-2 catalytic subunit [K04382; EC 3.1.3.16]
* 102721344: serine/threonine-protein phosphatase PP2A-4 catalytic subunit-like [K04382; EC 3.1.3.16]
* 102722026: serine/threonine-protein phosphatase PP2A-1 catalytic subunit [K04382; EC 3.1.3.16]
* 102713770: serine/threonine-protein phosphatase PP2A-4 catalytic subunit [K04382; EC 3.1.3.16]
* 102708461: serine/threonine-protein phosphatase 2A 65 kDa regulatory subunit A beta isoform isoform X1 [K03456]
* 102701115: serine/threonine protein phosphatase 2A 55 kDa regulatory subunit B beta isoform-like isoform X2 [K04354]
* 102721423: serine/threonine protein phosphatase 2A 55 kDa regulatory subunit B beta isoform isoform X1 [K04354]
* 102716424: serine/threonine protein phosphatase 2A 55 kDa regulatory subunit B alpha isoform isoform X1 [K04354]
* 102711224: serine/threonine protein phosphatase 2A 55 kDa regulatory subunit B beta isoform-like [K04354]
* 102713879: serine/threonine protein phosphatase 2A regulatory subunit B''beta-like [K11583]
* 102714647: probable serine/threonine-protein phosphatase 2A regulatory subunit B'' subunit TON2 [K11583]
* 102722050: probable serine/threonine protein phosphatase 2A regulatory subunit B''delta [K11583]
* 102713672: serine/threonine protein phosphatase 2A 57 kDa regulatory subunit B' kappa isoform-like [K11584]
* 102710287: serine/threonine protein phosphatase 2A 57 kDa regulatory subunit B' theta isoform-like [K11584]
* 102719097: serine/threonine protein phosphatase 2A 57 kDa regulatory subunit B' alpha isoform-like [K11584]
* 102713084: serine/threonine protein phosphatase 2A 57 kDa regulatory subunit B' kappa isoform [K11584]
* 102708995: serine/threonine protein phosphatase 2A 57 kDa regulatory subunit B' kappa isoform-like [K11584]
* 102704882: serine/threonine protein phosphatase 2A 57 kDa regulatory subunit B' theta isoform-like [K11584]
* 102699610: serine/threonine protein phosphatase 2A 57 kDa regulatory subunit B' theta isoform-like [K11584]
* 102717826: serine/threonine protein phosphatase 2A 57 kDa regulatory subunit B' alpha isoform-like [K11584]
* 102719666: HBS1-like protein [K14416]
* 102702748: HBS1-like protein isoform X1 [K14416]
* 102719665: protein PELOTA 1 [K06965]

The pathway described above: mRNA surveillance pathway - Oryza brachyantha (malo sina)
KEGG pathway obr03015
Class: Genetic Information Processing > Translation
